Organism: Granulicella tundricola MP5ACTX9. Proteins placed by automatic annotation (unreviewed entries).

Member: phosphoenolpyruvate carboxykinase (GTP) (EC 4.1.1.32). Genes: pckG (AciX9_2691, E8WX73)
  oxaloacetate + GTP = phosphoenolpyruvate + GDP + CO2 [RHEA:10388]
Member: fructose-bisphosphatase (EC 3.1.3.11). Genes: fbp (AciX9_1128, E8X3K0)
  beta-D-fructose 1,6-bisphosphate + H2O = beta-D-fructose 6-phosphate + phosphate [RHEA:11064]
Member: glucose-6-phosphate isomerase (EC 5.3.1.9). Genes: pgi (AciX9_1676, E8WY99)
  alpha-D-glucose 6-phosphate = beta-D-fructose 6-phosphate [RHEA:11816]
Member: triose-phosphate isomerase (EC 5.3.1.1). Genes: tpiA (AciX9_2525, E8WVM6), tpiA (AciX9_2260, E8X374)
  D-glyceraldehyde 3-phosphate = dihydroxyacetone phosphate [RHEA:18585]

Pathway: gluconeogenesis (carbohydrate biosynthesis) in Granulicella tundricola MP5ACTX9.
